Organism: Fusarium verticillioides 7600. Proteins placed by automatic annotation (unreviewed entries).

Sub-pathway: protein N(6)-(lipoyl)lysine from octanoyl-[acyl-carrier-protein]
Step 2 of 2: lipoyl synthase (EC 2.8.1.8). Genes: FVEG_03996 (W7M3D6)
  [[Fe-S] cluster scaffold protein carrying a second [4Fe-4S](2+) cluster] + N(6)-octanoyl-L-lysyl-[protein] + 2 oxidized [2Fe-2S]-[ferredoxin] + 2 S-adenosyl-L-methionine + 4 H(+) = [[Fe-S] cluster scaffold protein] + N(6)-[(R)-dihydrolipoyl]-L-lysyl-[protein] + 4 Fe(3+) + 2 hydrogen sulfide + 2 5'-deoxyadenosine + 2 L-methionine + 2 reduced [2Fe-2S]-[ferredoxin] [RHEA:16585]

Pathway: protein lipoylation via endogenous pathway (protein modification) in Fusarium verticillioides 7600.
